# Selenocompound metabolism - Streptococcus oralis
KEGG pathway sor00450
Organism: Streptococcus oralis (Prokaryotes > Bacteria > Bacilli > Streptococcus)
Derived from the reference map by orthology, which does not show that the pathway is active here.
Class: Metabolism > Metabolism of other amino acids

[Reactions]
L-Selenocysteine => L-Alanine + Hydrogen selenide. L-Selenocysteine + Reduced acceptor <=> Hydrogen selenide + L-Alanine + Acceptor (R03599, EC 4.4.1.16). Catalysed by cysteine desulfurase / selenocysteine lyase: sufS (SOR_0837).
L-Selenocysteine => L-Selenocystathionine. O-Phosphorylhomoserine + L-Selenocysteine <=> L-Selenocystathionine + Orthophosphate (R04944, EC 2.5.1.48). Catalysed by cystathionine gamma-synthase: SOR_0662.
L-Selenocystathionine => Selenohomocysteine. L-Selenocystathionine + H2O <=> Selenohomocysteine + Ammonia + Pyruvate (R04941, EC 4.4.1.13). Catalysed by cysteine-S-conjugate beta-lyase: SOR_0663.
Selenohomocysteine => L-Selenomethionine. Selenohomocysteine + 5-Methyltetrahydropteroyltri-L-glutamate <=> L-Selenomethionine + Tetrahydropteroyltri-L-glutamate (R09365, EC 2.1.1.14). Catalysed by 5-methyltetrahydropteroyltriglutamate--homocysteine methyltransferase: SOR_1524.
L-Selenomethionine => Selenomethionyl-tRNA(Met). ATP + L-Selenomethionine + tRNA(Met) <=> AMP + Diphosphate + Selenomethionyl-tRNA(Met) (R04773, EC 6.1.1.10). Catalysed by methionyl-tRNA synthetase: metS (SOR_0805).
L-Selenocysteine => L-Selenocystathionine. O-Succinyl-L-homoserine + L-Selenocysteine <=> L-Selenocystathionine + Succinate (R04946, EC 2.5.1.48). Catalysed by cystathionine gamma-synthase: SOR_0662.
Selenite => Hydrogen selenide. Hydrogen selenide + 3 NADP+ + 3 H2O <=> Selenite + 3 NADPH + 5 H+ (R03596, EC 1.8.1.9). Catalysed by thioredoxin reductase (NADPH): SOR_1321.
Methylselenic acid => Methaneselenol. 2 NADPH + 2 H+ + Methylselenic acid <=> 2 NADP+ + 2 H2O + Methaneselenol (R09372, EC 1.8.1.9). Catalysed by thioredoxin reductase (NADPH): SOR_1321.
